MapMan bin: Solute transport > carrier-mediated transport > DMT superfamily
Species: Oryza sativa ssp. indica
Database: MapMan bin assignment (PLAZA 5.0)
Identifier: 24.2.1
Parent bin: Solute transport > carrier-mediated transport
Child terms with annotated genes: Solute transport > carrier-mediated transport > DMT superfamily > NST-TPT group (46); Solute transport > carrier-mediated transport > DMT superfamily > nucleobase cation transporter (UPS) (2); Solute transport > carrier-mediated transport > DMT superfamily > glutathione transporter (CLT) (3); Solute transport > carrier-mediated transport > DMT superfamily > solute transporter (NIPA) (12); Solute transport > carrier-mediated transport > DMT superfamily > solute transporter (UmamiT) (53); Solute transport > carrier-mediated transport > DMT superfamily > organic cation transporter (PUP) (11); Solute transport > carrier-mediated transport > DMT superfamily > solute transporter (TPPT) (6)

Solute transport > carrier-mediated transport > DMT superfamily > NST-TPT group (46):
OsR498G0714634800.01 OsR498G1220961100.01 OsR498G0305126100.01 OsR498G0509627800.01 OsR498G0815333700.01 OsR498G0204261100.01 OsR498G0714614600.01 OsR498G0202991900.01 OsR498G0612640400.01 OsR498G0409541800.01 OsR498G1220899500.01 OsR498G0204160000.01 OsR498G1119391900.01 OsR498G0714459600.01 OsR498G0100222800.01 OsR498G0305452800.01 OsR498G1220960000.01 OsR498G0511097100.01 OsR498G0102236300.01 OsR498G0509831100.01 OsR498G0815131800.01 OsR498G0100242100.01 OsR498G0815388600.01 OsR498G0510124100.01 OsR498G0306883500.01
OsR498G0611747800.01 OsR498G0204359100.01 OsR498G0612871100.01 OsR498G0815042400.01 OsR498G0714461000.01 OsR498G0102514900.01 OsR498G0307305000.01 OsR498G0408810000.01 OsR498G1018913100.01 OsR498G0917013200.01 OsR498G0612588000.01 OsR498G0815037400.01 OsR498G0509605700.01 OsR498G0204296700.01 OsR498G0510026400.01 OsR498G0815845300.01 OsR498G0917083400.01 OsR498G0204298800.01 OsR498G0509822000.01 OsR498G0305718500.01 OsR498G0100510600.01

Solute transport > carrier-mediated transport > DMT superfamily > nucleobase cation transporter (UPS) (2):
OsR498G1221672600.01 OsR498G1221672800.01

Solute transport > carrier-mediated transport > DMT superfamily > glutathione transporter (CLT) (3):
OsR498G1221703100.01, OsR498G0305405300.01, OsR498G0102723100.01

Solute transport > carrier-mediated transport > DMT superfamily > solute transporter (NIPA) (12):
- OsR498G0101862100.01
- OsR498G0102425300.01
- OsR498G0102462100.01
- OsR498G0203864300.01
- OsR498G0203939400.01
- OsR498G0408359900.01
- OsR498G0409545000.01
- OsR498G0510876200.01
- OsR498G0510898800.01
- OsR498G0511173500.01
- OsR498G0613304400.01
- OsR498G1119559800.01

Solute transport > carrier-mediated transport > DMT superfamily > solute transporter (UmamiT) (53):
OsR498G1221337600.01, OsR498G0100380900.01, OsR498G0203614400.01, OsR498G0613283200.01, OsR498G1119381500.01, OsR498G0714465200.01, OsR498G0510823200.01, OsR498G1220892100.01, OsR498G0611490300.01, OsR498G1018345700.01, OsR498G0204612100.01, OsR498G0611836500.01, OsR498G0714845200.01, OsR498G0816615300.01, OsR498G0611478800.01, OsR498G0100733500.01, OsR498G0408566200.01, OsR498G0714474500.01, OsR498G0204835400.01, OsR498G0100381300.01, OsR498G0714474100.01, OsR498G0816040000.01, OsR498G1018968700.01, OsR498G0202842000.01, OsR498G0202807200.01,
OsR498G0409528100.01, OsR498G0611490100.01, OsR498G0917489000.01, OsR498G0714466600.01, OsR498G0100730900.01, OsR498G0305236200.01, OsR498G0917490000.01, OsR498G0101257000.01, OsR498G0407561500.01, OsR498G1120426500.01, OsR498G0917489200.01, OsR498G0509573300.01, OsR498G0408567100.01, OsR498G0714320000.01, OsR498G0100057100.01, OsR498G1018393600.01, OsR498G1018348300.01, OsR498G0100381700.01, OsR498G0510635500.01, OsR498G0509573700.01, OsR498G0917489400.01, OsR498G0511094300.01, OsR498G0611484500.01, OsR498G0408689100.01, OsR498G0102159600.01,
OsR498G0101254800.01, OsR498G1018226400.01, OsR498G0202807000.01

Solute transport > carrier-mediated transport > DMT superfamily > organic cation transporter (PUP) (11):
- OsR498G0511321600.01
- OsR498G0204565900.01
- OsR498G0409178500.01
- OsR498G0409178100.01
- OsR498G0917649000.01
- OsR498G0101765100.01
- OsR498G0917648800.01
- OsR498G0305357000.01
- OsR498G0101070200.01
- OsR498G0409177900.01
- OsR498G0917941600.01

Solute transport > carrier-mediated transport > DMT superfamily > solute transporter (TPPT) (6):
OsR498G0409371200.01, OsR498G0510378100.01, OsR498G0510940500.01, OsR498G0510941100.01, OsR498G0613197700.01, OsR498G0917792000.01
